Heparin biosynthesis in Thalassarche chlororhynchos

Class: Glycan metabolism. Proteins placed by automatic annotation (unreviewed entries).

Member: heparosan-N-sulfate-glucuronate 5-epimerase (EC 5.1.3.17). Genes: Glce (THACHL_R11476, A0A7L3J341)
  [heparosan-N-sulfate](n) = [heparan-N-sulfate](n) [RHEA:20197]
Member: [heparan sulfate]-glucosamine N-sulfotransferase (EC 2.8.2.8). Genes: Ndst1 (THACHL_R07404, A0A7L3J8X6)
  alpha-D-glucosaminyl-[heparan sulfate](n) + 3'-phosphoadenylyl sulfate = N-sulfo-alpha-D-glucosaminyl-[heparan sulfate](n) + adenosine 3',5'-bisphosphate + 2 H(+) [RHEA:21980]
Other members. Genes: Ndst3 (THACHL_R10052, A0A7L3J8M3), Ndst4 (THACHL_R11229, A0A7L3J8V0), Ndst2 (THACHL_R11074, A0A7L3JCI6)
